Protein biosynthesis > ribosome biogenesis > small ribosomal subunit (SSU) > SSU processome > pre-40S ribosomal subunit nuclear assembly > assembly factor (ENP1)
Malus domestica, MapMan bin assignment (PLAZA 5.0)

Identifier: 17.1.3.2.1.5
Parent bin: Protein biosynthesis > ribosome biogenesis > small ribosomal subunit (SSU) > SSU processome > pre-40S ribosomal subunit nuclear assembly

Genes assigned to this bin (2):
- MD05G1209000
- MD10G1195400
